Organism: Candidatus Thiodiazotropha endolucinida. Proteins placed by automatic annotation (unreviewed entries).

Member: glycerol-3-phosphate dehydrogenase [NAD(P)(+)] (EC 1.1.1.94); glycerol-3-phosphate dehydrogenase (NAD(+)) (EC 1.1.1.8). Genes: gpsA (CODIS_03310, A0A7Z1AGS1)
  sn-glycerol 3-phosphate + NAD(+) = dihydroxyacetone phosphate + NADH + H(+) [RHEA:11092]
  sn-glycerol 3-phosphate + NADP(+) = dihydroxyacetone phosphate + NADPH + H(+) [RHEA:11096]

Pathway: glycerophospholipid metabolism (membrane lipid metabolism) in Candidatus Thiodiazotropha endolucinida.
